Methylglyoxal Metabolism in bacterium A37T11
Subsystem of EMBL GEMs bacterium A37T11, a genome-scale metabolic model of bacterium A37T11. It holds 5 reactions and 6 genes.
The model file names no subsystems; reactions are grouped by the subsystem or pathway that their identifiers have in BiGG, VMH, KEGG or MetaCyc, so a group may be only a fragment of its pathway.

- H+ + D-Lactaldehyde + Nicotinamide adenine dinucleotide - reduced <=> (R)-Propane-1,2-diol + Nicotinamide adenine dinucleotide in the cytosol. Lacaldehyde reductase (R-propane-1,2-diol forming) (EC 1.1.1.77), encoded by WP_092391427.1.
- Dihydroxyacetone phosphate => Methylglyoxal + Phosphate in the cytosol. Methylglyoxal synthase (EC 4.2.3.3), encoded by WP_092388332.1 (can also be spontaneous).
- H+ + Methylglyoxal + Nicotinamide adenine dinucleotide phosphate - reduced => Acetol + Nicotinamide adenine dinucleotide phosphate in the cytosol. Aldose reductase (methylglyoxal) (EC 1.1.1.-), encoded by WP_092388772.1 or WP_092390709.1.
- Reduced glutathione + Methylglyoxal => (R)-S-Lactoylglutathione in the cytosol. Lactoylglutathione lyase (EC 4.4.1.5), encoded by WP_092390227.1.
- H2O + (R)-S-Lactoylglutathione => Reduced glutathione + H+ + D-Lactate in the cytosol. Hydroxyacylglutathione hydrolase (EC 3.1.2.6), encoded by WP_092391797.1.

Genes: WP_092388772.1, WP_092390709.1, WP_092391797.1, WP_092391427.1, WP_092390227.1, WP_092388332.1